Pathway: Tyrosine metabolism - Sphingomonas daechungensis
KEGG pathway sdh00350
Organism: Sphingomonas daechungensis (Prokaryotes > Bacteria > Alphaproteobacteria > Sphingomonas)
Projected from a reference pathway through KEGG orthologs, so not all of it need apply to this organism.
Only part of this genome's gene assignments is listed here.
Class: Metabolism > Amino acid metabolism

[Reactions]
L-Tyrosine <=> 3-(4-Hydroxyphenyl)pyruvate. L-Tyrosine + 2-Oxoglutarate <=> 3-(4-Hydroxyphenyl)pyruvate + L-Glutamate (R00734, EC 2.6.1.57, 2.6.1.9). Catalysed by histidinol-phosphate aminotransferase: H9L15_01185; aromatic-amino-acid transaminase: H9L15_12840.
4-Maleylacetoacetate <=> 4-Fumarylacetoacetate (R03181, EC 5.2.1.2). Catalysed by maleylacetoacetate isomerase: maiA (H9L15_07500).
3,4-Dihydroxy-L-phenylalanine => Dopamine. 3,4-Dihydroxy-L-phenylalanine <=> Dopamine + CO2 (R02080, EC 4.1.1.28). Catalysed by aromatic-L-amino-acid/L-tryptophan decarboxylase: H9L15_02100.
L-Tyrosine => Tyramine. L-Tyrosine <=> Tyramine + CO2 (R00736, EC 4.1.1.28). Catalysed by aromatic-L-amino-acid/L-tryptophan decarboxylase: H9L15_02100.
Tyramine => 4-Hydroxyphenylacetaldehyde. Tyramine + H2O + Oxygen <=> 4-Hydroxyphenylacetaldehyde + Ammonia + Hydrogen peroxide (R02382, EC 1.4.3.4). Catalysed by monoamine oxidase: H9L15_13360.
Succinate semialdehyde => Succinate. Succinate semialdehyde + NAD+ + H2O <=> Succinate + NADH + H+ (R00713, EC 1.2.1.16). Catalysed by succinate-semialdehyde dehydrogenase / glutarate-semialdehyde dehydrogenase: H9L15_13875.
Succinate semialdehyde => Succinate. Succinate semialdehyde + NADP+ + H2O <=> Succinate + NADPH + H+ (R00714, EC 1.2.1.16, 1.2.1.79). Catalysed by succinate-semialdehyde dehydrogenase / glutarate-semialdehyde dehydrogenase: H9L15_13875.
Dopamine => 3,4-Dihydroxyphenylacetaldehyde. Dopamine + H2O + Oxygen <=> 3,4-Dihydroxyphenylacetaldehyde + Ammonia + Hydrogen peroxide (R04300, EC 1.4.3.4). Catalysed by monoamine oxidase: H9L15_13360.
3-Methoxytyramine => 3-Methoxy-4-hydroxyphenylacetaldehyde. 3-Methoxytyramine + H2O + Oxygen <=> 3-Methoxy-4-hydroxyphenylacetaldehyde + Hydrogen peroxide + Ammonia (R04890, EC 1.4.3.4). Catalysed by monoamine oxidase: H9L15_13360.
L-Noradrenaline => 3,4-Dihydroxymandelaldehyde. L-Noradrenaline + H2O + Oxygen <=> 3,4-Dihydroxymandelaldehyde + Ammonia + Hydrogen peroxide (R02532, EC 1.4.3.4). Catalysed by monoamine oxidase: H9L15_13360.
L-Normetanephrine => 3-Methoxy-4-hydroxyphenylglycolaldehyde. L-Normetanephrine + H2O + Oxygen <=> 3-Methoxy-4-hydroxyphenylglycolaldehyde + Ammonia + Hydrogen peroxide (R04893, EC 1.4.3.4). Catalysed by monoamine oxidase: H9L15_13360.
L-Adrenaline => 3,4-Dihydroxymandelaldehyde. L-Adrenaline + H2O + Oxygen <=> 3,4-Dihydroxymandelaldehyde + Methylamine + Hydrogen peroxide (R02919, EC 1.4.3.4). Catalysed by monoamine oxidase: H9L15_13360.
L-Metanephrine => 3-Methoxy-4-hydroxyphenylglycolaldehyde. L-Metanephrine + H2O + Oxygen <=> 3-Methoxy-4-hydroxyphenylglycolaldehyde + Hydrogen peroxide + Methylamine (R04894, EC 1.4.3.4). Catalysed by monoamine oxidase: H9L15_13360.
3,4-Dihydroxyphenylethyleneglycol <=> 3,4-Dihydroxymandelaldehyde. 3,4-Dihydroxyphenylethyleneglycol + NAD+ <=> 3,4-Dihydroxymandelaldehyde + NADH + H+ (R04880, EC 1.1.1.1). Catalysed by S-(hydroxymethyl)glutathione dehydrogenase / alcohol dehydrogenase: H9L15_16215.
